A KEGG organism pathway
Organism: Pediococcus siamensis (Prokaryotes > Bacteria > Bacilli > Pediococcus)
Genes are placed on KEGG's reference pathway by orthology. The organism may not use every step.
Only part of this genome's gene assignments is listed here.

Reactions
* Acetyl-CoA <=> Acetyl phosphate. Acetyl-CoA + Orthophosphate <=> CoA + Acetyl phosphate (R00230, EC 2.3.1.8). Catalysed by phosphate acetyltransferase: pta (ACLJJ6_01525).
* Phosphoenolpyruvate => Pyruvate. ATP + Pyruvate <=> ADP + Phosphoenolpyruvate (R00200, EC 2.7.1.40). Catalysed by pyruvate kinase: pyk (ACLJJ6_04615).
* Phosphoenolpyruvate => Pyruvate. Nucleoside triphosphate + Pyruvate <=> NDP + Phosphoenolpyruvate (R02320, EC 2.7.1.40). Catalysed by pyruvate kinase: pyk.

This pathway is Pyruvate metabolism - Pediococcus siamensis.
KEGG pathway psis00620
Class: Metabolism > Carbohydrate metabolism

Modules complete in this genome
* Phosphate acetyltransferase-acetate kinase pathway, acetyl-CoA => acetate (M00579)
